Glycerophospholipid metabolism - Grus americana (Whooping crane)
KEGG pathway game00564
Organism: Grus americana (Whooping crane) (Eukaryotes > Animals > Birds > other Neoaves)
Derived from the reference map by orthology, which does not show that the pathway is active here.
Only part of this genome's gene assignments is listed here.
Class: Metabolism > Lipid metabolism

[Phosphatidylcholine (PC) biosynthesis, choline => PC (module M00090, complete in this genome)]
Step 1: Choline => Choline phosphate. ATP + Choline <=> ADP + Choline phosphate (R01021, EC 2.7.1.32). Catalysed by choline/ethanolamine kinase: CHKB (129201608), CHKA (129207015).
Step 2: Choline phosphate => CDP-choline. CTP + Choline phosphate <=> Diphosphate + CDP-choline (R01890, EC 2.7.7.15). Catalysed by choline-phosphate cytidylyltransferase: PCYT1B (129208718), PCYT1A (129209954).
Step 3: CDP-choline => Phosphatidylcholine. CDP-choline + 1,2-Diacyl-sn-glycerol <=> CMP + Phosphatidylcholine (R01321, EC 2.7.8.2). Catalysed by choline/ethanolamine phosphotransferase: CEPT1 (129196417).

[Phosphatidylcholine (PC) biosynthesis, PE => PC (module M00091, complete in this genome)]
Step 1: Phosphatidylethanolamine => Phosphatidyl-N-methylethanolamine. S-Adenosyl-L-methionine + Phosphatidylethanolamine <=> S-Adenosyl-L-homocysteine + Phosphatidyl-N-methylethanolamine (R02056, EC 2.1.1.17). Catalysed by phosphatidylethanolamine/phosphatidyl-N-methylethanolamine N-methyltransferase: PEMT (129213379).
Step 2: Phosphatidyl-N-methylethanolamine => Phosphatidyl-N-dimethylethanolamine. S-Adenosyl-L-methionine + Phosphatidyl-N-methylethanolamine <=> S-Adenosyl-L-homocysteine + Phosphatidyl-N-dimethylethanolamine (R03424, EC 2.1.1.71). Catalysed by phosphatidylethanolamine/phosphatidyl-N-methylethanolamine N-methyltransferase: PEMT.
Step 3: Phosphatidyl-N-dimethylethanolamine => Phosphatidylcholine. S-Adenosyl-L-methionine + Phosphatidyl-N-dimethylethanolamine <=> S-Adenosyl-L-homocysteine + Phosphatidylcholine (R01320, EC 2.1.1.71). Catalysed by phosphatidylethanolamine/phosphatidyl-N-methylethanolamine N-methyltransferase: PEMT.

[Phosphatidylethanolamine (PE) biosynthesis, ethanolamine => PE (module M00092, complete in this genome)]
Step 1: Ethanolamine => Ethanolamine phosphate. ATP + Ethanolamine <=> ADP + Ethanolamine phosphate (R01468, EC 2.7.1.82). Catalysed by ethanolamine kinase: ETNK2 (129196577), ETNK1 (129206646); choline/ethanolamine kinase: CHKB, CHKA.
Step 2: Ethanolamine phosphate => CDP-ethanolamine. CTP + Ethanolamine phosphate <=> Diphosphate + CDP-ethanolamine (R02038, EC 2.7.7.14). Catalysed by ethanolamine-phosphate cytidylyltransferase: PCYT2 (129214569).
Step 3: CDP-ethanolamine => Phosphatidylethanolamine. CDP-ethanolamine + 1,2-Diacyl-sn-glycerol <=> CMP + Phosphatidylethanolamine (R02057, EC 2.7.8.1). Catalysed by ethanolaminephosphotransferase: 129202447, SELENOI (129204725); choline/ethanolamine phosphotransferase: CEPT1.

[Further reactions]
  Phosphatidylserine => Phosphatidylethanolamine. Phosphatidylserine <=> Phosphatidylethanolamine + CO2 (R02055, EC 4.1.1.65). Catalysed by phosphatidylserine decarboxylase: PISD (129213544).
  Choline => Acetylcholine. Acetyl-CoA + Choline <=> CoA + Acetylcholine (R01023, EC 2.3.1.6). Catalysed by choline O-acetyltransferase: CHAT (129209021).
  Acetylcholine => Choline. Acetylcholine + H2O <=> Choline + Acetate (R01026, EC 3.1.1.7). Catalysed by acetylcholinesterase: ACHE (129197962).
  Choline phosphate => Choline. Choline phosphate + H2O <=> Choline + Orthophosphate (R06871, EC 3.1.3.75). Catalysed by phosphoethanolamine/phosphocholine phosphatase: PHOSPHO1 (129195683).
  Phosphatidylcholine => Phosphatidate. Phosphatidylcholine + H2O <=> Phosphatidate + Choline (R01310, EC 3.1.4.4). Catalysed by phospholipase D1/2: PLD1 (129209850); phospholipase D3/4: PLD3 (129198645), PLD4 (129207489).
  Phosphatidate => 1,2-Diacyl-sn-glycerol. Phosphatidate + H2O <=> 1,2-Diacyl-sn-glycerol + Orthophosphate (R02239, EC 3.1.3.4). Catalysed by phospholipid phosphatase: PLPP2 (129197351), PLPP1 (129199070), PLPP3 (129209494); phosphatidate phosphatase LPIN: LPIN2 (129202587), LPIN1 (129204075), LPIN3 (129214343); diacylglycerol diphosphate phosphatase / phosphatidate phosphatase: PLPP5 (129196589), PLPP4 (129208719).
  1,2-Diacyl-sn-glycerol => Phosphatidate. ATP + 1,2-Diacyl-sn-glycerol <=> ADP + Phosphatidate (R02240, EC 2.7.1.107). Catalysed by diacylglycerol kinase (ATP): DGKA (129198071), DGKI (129198741), DGKQ (129199286), DGKB (129203138), DGKZ (129206802), 129210151, DGKD (129210233), DGKH (129210264), 129211874, DGKE (129214683).
  Phosphatidylcholine => 1-Acyl-sn-glycero-3-phosphocholine. Phosphatidylcholine + H2O <=> 1-Acyl-sn-glycero-3-phosphocholine + Fatty acid (R01315, EC 3.1.1.4). Catalysed by secretory phospholipase A2: 129196267, PLA2G12A (129206009), PLA2G12B (129209012), PLA2G10 (129213235), PLA2G3 (129213723), PLA2G1B (129213783), 129215945; phospholipase B1, membrane-associated: PLB1 (129204558); cytosolic phospholipase A2: 129206792, 129206922; calcium-independent phospholipase A2: PLA2G6 (129215870).
  1-Acyl-sn-glycero-3-phosphocholine => Phosphatidylcholine. Acyl-CoA + 1-Acyl-sn-glycero-3-phosphocholine <=> CoA + Phosphatidylcholine (R01318, EC 2.3.1.23). Catalysed by lysophosphatidylcholine acyltransferase / lyso-PAF acetyltransferase: LPCAT1 (129203313), LPCAT2 (129212339); lysophospholipid acyltransferase 5: LPCAT3 (129208812).
  Phosphatidylcholine => 1-Acyl-sn-glycero-3-phosphocholine. Phosphatidylcholine + Sterol <=> 1-Acyl-sn-glycero-3-phosphocholine + Steryl ester (R02114, EC 2.3.1.43). Catalysed by lecithin-cholesterol acyltransferase: LCAT (129212109).
  1-Acyl-sn-glycero-3-phosphocholine => sn-Glycero-3-phosphocholine. 1-Acyl-sn-glycero-3-phosphocholine + H2O <=> sn-Glycero-3-phosphocholine + Fatty acid (R02746, EC 3.1.1.5). Catalysed by lysophospholipase III: PLA2G15 (129212485); phospholipase B1, membrane-associated: PLB1; lysophospholipid hydrolase: PNPLA6 (129198555), PNPLA7 (129215392).
  sn-Glycero-3-phosphocholine => sn-Glycerol 3-phosphate + Choline. sn-Glycero-3-phosphocholine + H2O <=> Choline + sn-Glycerol 3-phosphate (R01030, EC 3.1.4.2). Catalysed by glycerophosphocholine phosphodiesterase GPCPD1: GPCPD1 (129204503); glycerophosphocholine phosphodiesterase: GDPD5 (129199083).
  sn-Glycerol 3-phosphate <=> Glycerone phosphate. sn-Glycerol 3-phosphate + NAD+ <=> Glycerone phosphate + NADH + H+ (R00842, EC 1.1.1.8). Catalysed by glycerol-3-phosphate dehydrogenase (NAD+): GPD1 (129198027), GPD1L (129202739), 129208021.
  Glycerone phosphate => Acylglycerone phosphate. Acyl-CoA + Glycerone phosphate <=> CoA + Acylglycerone phosphate (R01013, EC 2.3.1.42). Catalysed by glyceronephosphate O-acyltransferase: GNPAT (129205330).
  1-Acyl-sn-glycerol 3-phosphate => Phosphatidate. Phosphatidate + CoA <=> 1-Acyl-sn-glycerol 3-phosphate + Acyl-CoA (R02241, EC 2.3.1.51). Catalysed by lysophosphatidate acyltransferase: AGPAT2 (129215649); lysocardiolipin and lysophospholipid acyltransferase: LCLAT1 (129204132); lysophospholipid acyltransferase 1/2: MBOAT2 (129204346); lysophosphatidic acid acyltransferase / lysophosphatidylinositol acyltransferase: AGPAT3 (129201739), AGPAT4 (129204827); lysophosphatidiate acyltransferase: AGPAT5 (129204305).
  sn-Glycerol 3-phosphate <=> Glycerone phosphate. sn-Glycerol 3-phosphate + FAD <=> Glycerone phosphate + FADH2 (R00848, EC 1.1.5.3). Catalysed by glycerol-3-phosphate dehydrogenase: GPD2 (129207922).
  sn-Glycerol 3-phosphate => 1-Acyl-sn-glycerol 3-phosphate. sn-Glycerol 3-phosphate + Acyl-CoA <=> 1-Acyl-sn-glycerol 3-phosphate + CoA (R00851, EC 2.3.1.15). Catalysed by glycerol-3-phosphate O-acyltransferase 1/2: GPAM (129208846).
  CDP-glycerol => sn-Glycerol 3-phosphate. CDP-glycerol + H2O <=> CMP + sn-Glycerol 3-phosphate (R00855, EC 3.6.1.16). Catalysed by manganese-dependent ADP-ribose/CDP-alcohol diphosphatase: ADPRM (129214555).
  Phosphatidylcholine => Phosphatidylserine. Phosphatidylcholine + L-Serine <=> Phosphatidylserine + Choline (R07377). Catalysed by phosphatidylserine synthase 1: PTDSS1 (129202221).
  2-Acyl-sn-glycero-3-phosphocholine => sn-Glycero-3-phosphocholine. 2-Acyl-sn-glycero-3-phosphocholine + H2O <=> sn-Glycero-3-phosphocholine + Fatty acid (R02747, EC 3.1.1.5). Catalysed by lysophospholipase II: LYPLA2 (129195924); phospholipase B1, membrane-associated: PLB1; lysophospholipid hydrolase: PNPLA6, PNPLA7.
  Phosphatidylethanolamine => Phosphatidate. Phosphatidylethanolamine + H2O <=> Ethanolamine + Phosphatidate (R02051, EC 3.1.4.4). Catalysed by phospholipase D1/2: PLD1; phospholipase D3/4: PLD3, PLD4.
  Phosphatidylethanolamine => Ethanolamine phosphate + 1,2-Diacyl-sn-glycerol. Phosphatidylethanolamine + H2O <=> 1,2-Diacyl-sn-glycerol + Ethanolamine phosphate (R02052, EC 3.1.4.62). Catalysed by sphingomyelin synthase / ceramide phosphoethanolamine synthase / phosphatidylethanolamine phospholipase C: SGMS2 (129206129), SGMS1 (129208455); ceramide phosphoethanolamine synthase / phosphatidylethanolamine phospholipase C: SAMD8 (129208745).
  Ethanolamine phosphate => Acetaldehyde. Ethanolamine phosphate + H2O <=> Acetaldehyde + Ammonia + Orthophosphate (R00748, EC 4.2.3.2). Catalysed by ethanolamine-phosphate phospho-lyase: ETNPPL (129206041).
  Ethanolamine phosphate => Ethanolamine. Ethanolamine phosphate + H2O <=> Ethanolamine + Orthophosphate (R06870, EC 3.1.3.75). Catalysed by phosphoethanolamine/phosphocholine phosphatase: PHOSPHO1.
  Phosphatidylethanolamine => 1-Acyl-sn-glycero-3-phosphoethanolamine. Phosphatidylethanolamine + H2O <=> 1-Acyl-sn-glycero-3-phosphoethanolamine + Fatty acid (R02053, EC 3.1.1.4). Catalysed by secretory phospholipase A2: 129196267, PLA2G12A, PLA2G12B, PLA2G10, PLA2G3, PLA2G1B, 129215945; phospholipase B1, membrane-associated: PLB1; cytosolic phospholipase A2: 129206792, 129206922; calcium-independent phospholipase A2: PLA2G6.
  1-Acyl-sn-glycero-3-phosphoethanolamine => sn-Glycero-3-phosphoethanolamine. 1-Acyl-sn-glycero-3-phosphoethanolamine + H2O <=> Fatty acid + sn-Glycero-3-phosphoethanolamine (R03416, EC 3.1.1.5). Catalysed by phospholipase B1, membrane-associated: PLB1; lysophospholipid hydrolase: PNPLA6, PNPLA7.
  sn-Glycero-3-phosphoethanolamine => Ethanolamine + sn-Glycerol 3-phosphate. sn-Glycero-3-phosphoethanolamine + H2O <=> Ethanolamine + sn-Glycerol 3-phosphate (R01470, EC 3.1.4.2). Catalysed by glycerophosphocholine phosphodiesterase GPCPD1: GPCPD1; glycerophosphocholine phosphodiesterase: GDPD5.
  1-Acyl-sn-glycero-3-phosphoethanolamine => Phosphatidylethanolamine. Phosphatidylethanolamine + CoA <=> 1-Acyl-sn-glycero-3-phosphoethanolamine + Acyl-CoA (R04480, EC 2.3.1.23). Catalysed by lysophospholipid acyltransferase 5: LPCAT3; lysophospholipid acyltransferase 1/2: MBOAT2.
  2-Acyl-sn-glycero-3-phosphoethanolamine => sn-Glycero-3-phosphoethanolamine. 2-Acyl-sn-glycero-3-phosphoethanolamine + H2O <=> Fatty acid + sn-Glycero-3-phosphoethanolamine (R03417, EC 3.1.1.5). Catalysed by lysophospholipase II: LYPLA2; phospholipase B1, membrane-associated: PLB1; lysophospholipid hydrolase: PNPLA6, PNPLA7.
  Phosphatidylethanolamine => Phosphatidylserine. Phosphatidylethanolamine + L-Serine <=> Phosphatidylserine + Ethanolamine (R07376, EC 2.7.8.29). Catalysed by phosphatidylserine synthase 2: PTDSS2 (129207167).
  CDP-diacylglycerol => Phosphatidylglycerophosphate. CDP-diacylglycerol + sn-Glycerol 3-phosphate <=> CMP + Phosphatidylglycerophosphate (R01801, EC 2.7.8.5). Catalysed by CDP-diacylglycerol---glycerol-3-phosphate 3-phosphatidyltransferase: PGS1 (129214513).
  CDP-diacylglycerol + Phosphatidylglycerol => Cardiolipin. Phosphatidylglycerol + CDP-diacylglycerol <=> Cardiolipin + CMP (R02030, EC 2.7.8.41). Catalysed by cardiolipin synthase (CMP-forming): 129203933.
  Monolysocardiolipin => Cardiolipin. Acyl-CoA + Monolysocardiolipin <=> CoA + Cardiolipin (R09037, EC 2.3.1.-). Catalysed by monolysocardiolipin acyltransferase: TAFAZZIN (129198945); lysocardiolipin and lysophospholipid acyltransferase: LCLAT1.
  1-Acylglycerophosphoinositol => 1-Phosphatidyl-D-myo-inositol. Acyl-CoA + 1-Acylglycerophosphoinositol <=> CoA + 1-Phosphatidyl-D-myo-inositol (R09034, EC 2.3.1.-). Catalysed by lysocardiolipin and lysophospholipid acyltransferase: LCLAT1; lysophosphatidic acid acyltransferase / lysophosphatidylinositol acyltransferase: AGPAT3, AGPAT4.
  1-Acyl-sn-glycero-3-phosphoserine => Phosphatidylserine. Acyl-CoA + 1-Acyl-sn-glycero-3-phosphoserine <=> CoA + Phosphatidylserine (R09035, EC 2.3.1.-). Catalysed by lysophospholipid acyltransferase 5: LPCAT3; lysophospholipid acyltransferase 1/2: MBOAT2.
  1-Acyl-sn-glycero-3-phosphoglycerol => Phosphatidylglycerol. Acyl-CoA + 1-Acyl-sn-glycero-3-phosphoglycerol <=> CoA + Phosphatidylglycerol (R09036, EC 2.3.1.-). Catalysed by lysophosphatidylcholine acyltransferase / lyso-PAF acetyltransferase: LPCAT1, LPCAT2; lysocardiolipin and lysophospholipid acyltransferase: LCLAT1; lysophosphatidylglycerol acyltransferase 1: LPGAT1 (129205443).

[Modules complete in this genome]
  Phosphatidylcholine (PC) biosynthesis, choline => PC (M00090)
  Phosphatidylcholine (PC) biosynthesis, PE => PC (M00091)
  Phosphatidylethanolamine (PE) biosynthesis, ethanolamine => PE (M00092)
